A KEGG organism pathway
Organism: Streptomyces koelreuteriae (Prokaryotes > Bacteria > Actinomycetota > Streptomyces)
Projected from a reference pathway through KEGG orthologs, so not all of it need apply to this organism.

[Reaction sequence 1 (genes listed for only part of it)]
1. L-Lysine => 5-Aminopentanamide. L-Lysine + Oxygen <=> 5-Aminopentanamide + CO2 + H2O (R00449, EC 1.13.12.2). Catalysed by lysine 2-monooxygenase: KJK29_32115.
2. 5-Aminopentanamide => 5-Aminopentanoate. 5-Aminopentanamide + H2O <=> 5-Aminopentanoate + Ammonia (R02273, EC 3.5.1.30). Catalysed by 5-aminopentanamidase: KJK29_32110.
3. 5-Aminopentanoate <=> 5-Oxopentanoate. 5-Aminopentanoate + 2-Oxoglutarate <=> 5-Oxopentanoate + L-Glutamate (R02274, EC 2.6.1.48). Catalysed by 4-aminobutyrate aminotransferase / (S)-3-amino-2-methylpropionate transaminase / 5-aminovalerate transaminase: gabT (KJK29_09255).
4. 5-Oxopentanoate <=> Glutarate. 5-Oxopentanoate + NAD+ + H2O <=> Glutarate + NADH + H+ (R02401, EC 1.2.1.20). Catalysed by succinate-semialdehyde dehydrogenase / glutarate-semialdehyde dehydrogenase: KJK29_13720, KJK29_33450, KJK29_36485, KJK29_37320.
5. Glutarate + 2-Oxoglutarate => (S)-2-Hydroxyglutarate + Succinate. Reaction R12216. No gene is listed for this step.
6. (S)-2-Hydroxyglutarate => 2-Oxoglutarate. (S)-2-Hydroxyglutarate + Quinone <=> 2-Oxoglutarate + Hydroquinone (R12217, EC 1.1.5.13). Catalysed by (S)-2-hydroxyglutarate dehydrogenase: lhgO (KJK29_19915).
7. From the product of step 4: Glutarate => Glutaryl-CoA. Reaction R13035. No gene is listed for this step.
8. Glutaryl-CoA => Crotonoyl-CoA. Glutaryl-CoA + Electron-transferring flavoprotein <=> Crotonoyl-CoA + Reduced electron-transferring flavoprotein + CO2 (R02488, EC 1.3.8.6). Catalysed by glutaryl-CoA dehydrogenase: KJK29_30525, KJK29_34470.
9. Crotonoyl-CoA => (S)-3-Hydroxybutanoyl-CoA. (S)-3-Hydroxybutanoyl-CoA <=> Crotonoyl-CoA + H2O (R03026, EC 4.2.1.17). Catalysed by enoyl-CoA hydratase: KJK29_00940, KJK29_10425; 3-hydroxyacyl-CoA dehydrogenase / enoyl-CoA hydratase / 3-hydroxybutyryl-CoA epimerase: KJK29_04350.
10. (S)-3-Hydroxybutanoyl-CoA <=> Acetoacetyl-CoA. (S)-3-Hydroxybutanoyl-CoA + NAD+ <=> Acetoacetyl-CoA + NADH + H+ (R01975, EC 1.1.1.35). Catalysed by 3-hydroxyacyl-CoA dehydrogenase / enoyl-CoA hydratase / 3-hydroxybutyryl-CoA epimerase: KJK29_04350.
11. Acetoacetyl-CoA => Acetyl-CoA. 2 Acetyl-CoA <=> CoA + Acetoacetyl-CoA (R00238, EC 2.3.1.9). Catalysed by acetyl-CoA C-acetyltransferase: KJK29_04355, KJK29_10785, KJK29_15155, KJK29_22595, KJK29_37405.

[Further reactions]
* Enzyme N6-(dihydrolipoyl)lysine => Enzyme N6-(lipoyl)lysine. Enzyme N6-(dihydrolipoyl)lysine + NAD+ <=> Enzyme N6-(lipoyl)lysine + NADH + H+ (R07618, EC 1.8.1.4). Catalysed by dihydrolipoyl dehydrogenase: lpdA (KJK29_27945).
* L-Lysine => N6-(L-1,3-Dicarboxypropyl)-L-lysine. N6-(L-1,3-Dicarboxypropyl)-L-lysine + NAD+ + H2O <=> L-Lysine + 2-Oxoglutarate + NADH + H+ (R00715, EC 1.5.1.7). Catalysed by saccharopine dehydrogenase (NAD+, L-lysine forming): KJK29_04865.
* 4-Trimethylammoniobutanal => 4-Trimethylammoniobutanoate. 4-Trimethylammoniobutanal + NAD+ + H2O <=> 4-Trimethylammoniobutanoate + NADH + H+ (R03283, EC 1.2.1.3). Catalysed by aldehyde dehydrogenase (NAD+): KJK29_12810, KJK29_16235, KJK29_27105, KJK29_30750, KJK29_36535.

This pathway is Lysine degradation - Streptomyces koelreuteriae.
KEGG pathway skg00310
Class: Metabolism > Amino acid metabolism
